Organism: Mus musculus (translated from human by orthology)

Regulation collected from pathway and interaction resources:
- Ar (Androgen receptor) regulates transcription of [this gene product] [HTRIdb; PMID 20610535]
- Binding partners, no direction known: App [HINT, InnateDB; PMID 21244100, 21832049]

Target: Gm12695
Identifier: A2AGB2
Protein name: Uncharacterized protein C1orf87 homolog